Fatty acid beta-oxidation in Colobus angolensis palliatus

Class: Lipid metabolism. Proteins placed by automatic annotation (unreviewed entries).

Member: carnitine O-palmitoyltransferase (EC 2.3.1.21). Genes: ENSCANG00000027860.1 (A0A2K5HX95), ENSCANG00000041836.1 (A0A2K5K5I2)
  (R)-carnitine + hexadecanoyl-CoA = O-hexadecanoyl-(R)-carnitine + CoA [RHEA:12661]
Member: carnitine O-palmitoyltransferase (EC 2.3.1.21). Genes: ENSCANG00000041836.1 (A0A2K5K5K8)
  (R)-carnitine + hexadecanoyl-CoA = O-hexadecanoyl-(R)-carnitine + CoA [RHEA:12661]
  succinyl-CoA + L-lysyl-[protein] = N(6)-succinyl-L-lysyl-[protein] + CoA + H(+) [RHEA:16261]
Member: enoyl-CoA hydratase (EC 4.2.1.17); long-chain-3-hydroxyacyl-CoA dehydrogenase (EC 1.1.1.211). Genes: ENSCANG00000036813.1 (A0A2K5JD73)
  a (3S)-3-hydroxyacyl-CoA = a (2E)-enoyl-CoA + H2O [RHEA:16105]
  a 4-saturated-(3S)-3-hydroxyacyl-CoA = a (3E)-enoyl-CoA + H2O [RHEA:20724]
  (3S)-hydroxyhexadecanoyl-CoA + NAD(+) = 3-oxohexadecanoyl-CoA + NADH + H(+) [RHEA:31159]
  (3S)-hydroxydecanoyl-CoA + NAD(+) = 3-oxodecanoyl-CoA + NADH + H(+) [RHEA:31187]
  (3S)-hydroxyhexadecanoyl-CoA = (2E)-hexadecenoyl-CoA + H2O [RHEA:31163]
  (3S)-hydroxyoctanoyl-CoA + NAD(+) = 3-oxooctanoyl-CoA + NADH + H(+) [RHEA:31195]
  (3S)-3-hydroxydodecanoyl-CoA = (2E)-dodecenoyl-CoA + H2O [RHEA:31075]
  (3S)-hydroxyoctanoyl-CoA = (2E)-octenoyl-CoA + H2O [RHEA:31199]
  (3S)-3-hydroxydodecanoyl-CoA + NAD(+) = 3-oxododecanoyl-CoA + NADH + H(+) [RHEA:31179]
  (3S)-hydroxytetradecanoyl-CoA + NAD(+) = 3-oxotetradecanoyl-CoA + NADH + H(+) [RHEA:31167]
  1'-[1,2-di-(9Z,12Z-octadecadienoyl)-sn-glycero-3-phospho]-3'-[1-(9Z,12Z-octadecadienoyl)-sn-glycero-3-phospho]-glycerol + (9Z)-octadecenoyl-CoA = 1'-[1,2-di-(9Z,12Z-octadecadienoyl)-sn-glycero-3-phospho]-3'-[1-(9Z,12Z-octadecadienoyl)-2-(9Z-octadecenoyl)-sn-glycero-3-phospho]-glycerol + CoA [RHEA:43676]
  a long-chain (3S)-3-hydroxy fatty acyl-CoA + NAD(+) = a long-chain 3-oxo-fatty acyl-CoA + NADH + H(+) [RHEA:52656]
  1'-[1,2-di-(9Z,12Z-octadecadienoyl)-sn-glycero-3-phospho]-3'-[1-(9Z,12Z-octadecadienoyl)-sn-glycero-3-phospho]-glycerol + (9Z,12Z)-octadecadienoyl-CoA = 1',3'-bis-[1,2-di-(9Z,12Z-octadecadienoyl)-sn-glycero-3-phospho]-glycerol + CoA [RHEA:43672]
  1'-[1,2-di-(9Z,12Z-octadecadienoyl)-sn-glycero-3-phospho]-3'-[1-(9Z,12Z-octadecadienoyl)-sn-glycero-3-phospho]-glycerol + hexadecanoyl-CoA = 1'-[1,2-di-(9Z,12Z-octadecadienoyl)-sn-glycero-3-phospho]-3'-[1-(9Z,12Z-octadecadienoyl)-2-hexadecanoyl-sn-glycero-3-phospho]-glycerol + CoA [RHEA:43680]
Member: enoyl-CoA hydratase (EC 4.2.1.17); long-chain-3-hydroxyacyl-CoA dehydrogenase (EC 1.1.1.211). Genes: ENSCANG00000034599.1 (A0A2K5J075)
  a (3S)-3-hydroxyacyl-CoA = a (2E)-enoyl-CoA + H2O [RHEA:16105]
  a 4-saturated-(3S)-3-hydroxyacyl-CoA = a (3E)-enoyl-CoA + H2O [RHEA:20724]
  (3S)-hydroxyhexadecanoyl-CoA + NAD(+) = 3-oxohexadecanoyl-CoA + NADH + H(+) [RHEA:31159]
  (3S)-hydroxydecanoyl-CoA + NAD(+) = 3-oxodecanoyl-CoA + NADH + H(+) [RHEA:31187]
  (3S)-hydroxyhexadecanoyl-CoA = (2E)-hexadecenoyl-CoA + H2O [RHEA:31163]
  (3S)-hydroxyoctanoyl-CoA + NAD(+) = 3-oxooctanoyl-CoA + NADH + H(+) [RHEA:31195]
  (3S)-3-hydroxydodecanoyl-CoA = (2E)-dodecenoyl-CoA + H2O [RHEA:31075]
  (3S)-hydroxyoctanoyl-CoA = (2E)-octenoyl-CoA + H2O [RHEA:31199]
  (3S)-3-hydroxydodecanoyl-CoA + NAD(+) = 3-oxododecanoyl-CoA + NADH + H(+) [RHEA:31179]
  (3S)-hydroxytetradecanoyl-CoA + NAD(+) = 3-oxotetradecanoyl-CoA + NADH + H(+) [RHEA:31167]
  1'-[1,2-di-(9Z,12Z-octadecadienoyl)-sn-glycero-3-phospho]-3'-[1-(9Z,12Z-octadecadienoyl)-sn-glycero-3-phospho]-glycerol + hexadecanoyl-CoA = 1'-[1,2-di-(9Z,12Z-octadecadienoyl)-sn-glycero-3-phospho]-3'-[1-(9Z,12Z-octadecadienoyl)-2-hexadecanoyl-sn-glycero-3-phospho]-glycerol + CoA [RHEA:43680]
  1'-[1,2-di-(9Z,12Z-octadecadienoyl)-sn-glycero-3-phospho]-3'-[1-(9Z,12Z-octadecadienoyl)-sn-glycero-3-phospho]-glycerol + (9Z)-octadecenoyl-CoA = 1'-[1,2-di-(9Z,12Z-octadecadienoyl)-sn-glycero-3-phospho]-3'-[1-(9Z,12Z-octadecadienoyl)-2-(9Z-octadecenoyl)-sn-glycero-3-phospho]-glycerol + CoA [RHEA:43676]
  1'-[1,2-di-(9Z,12Z-octadecadienoyl)-sn-glycero-3-phospho]-3'-[1-(9Z,12Z-octadecadienoyl)-sn-glycero-3-phospho]-glycerol + (9Z,12Z)-octadecadienoyl-CoA = 1',3'-bis-[1,2-di-(9Z,12Z-octadecadienoyl)-sn-glycero-3-phospho]-glycerol + CoA [RHEA:43672]
  a long-chain (3S)-3-hydroxy fatty acyl-CoA + NAD(+) = a long-chain 3-oxo-fatty acyl-CoA + NADH + H(+) [RHEA:52656]
Member: enoyl-CoA hydratase (EC 4.2.1.17); 3-hydroxyacyl-CoA dehydrogenase (EC 1.1.1.35); Delta(3)-Delta(2)-enoyl-CoA isomerase (EC 5.3.3.8). Genes: ENSCANG00000037764.1 (A0A2K5JID8)
  a (3S)-3-hydroxyacyl-CoA = a (2E)-enoyl-CoA + H2O [RHEA:16105]
  a (3S)-3-hydroxyacyl-CoA + NAD(+) = a 3-oxoacyl-CoA + NADH + H(+) [RHEA:22432]
  a 4-saturated-(3S)-3-hydroxyacyl-CoA = a (3E)-enoyl-CoA + H2O [RHEA:20724]
  a (3E)-enoyl-CoA = a 4-saturated (2E)-enoyl-CoA [RHEA:45228]
  a (3Z)-enoyl-CoA = a 4-saturated (2E)-enoyl-CoA [RHEA:45900]
  (3S)-hydroxyhexadecanoyl-CoA + NAD(+) = 3-oxohexadecanoyl-CoA + NADH + H(+) [RHEA:31159]
  (3S)-hydroxyhexanoyl-CoA = (2E)-hexenoyl-CoA + H2O [RHEA:30547]
  (3S)-hydroxydecanoyl-CoA = (2E)-decenoyl-CoA + H2O [RHEA:31191]
  (3S)-hydroxydecanoyl-CoA + NAD(+) = 3-oxodecanoyl-CoA + NADH + H(+) [RHEA:31187]
  (3E)-decenoyl-CoA = (2E)-decenoyl-CoA [RHEA:45752]
  (3E)-hexenoyl-CoA = (2E)-hexenoyl-CoA [RHEA:45736]
  (3S)-hydroxyhexadecanoyl-CoA = (2E)-hexadecenoyl-CoA + H2O [RHEA:31163]
  (3E,5Z)-tetradecadienoyl-CoA = (2E,5Z)-tetradecadienoyl-CoA [RHEA:47464]
  (3Z)-hexenoyl-CoA = (2E)-hexenoyl-CoA [RHEA:45748]
  (3E,5Z)-octadienoyl-CoA = (2E,5Z)-octadienoyl-CoA [RHEA:49932]
  (3S)-hydroxyhexadecanedioyl-CoA + NAD(+) = 3-oxohexadecanedioyl-CoA + NADH + H(+) [RHEA:40267]
  (2S,3S)-3-hydroxy-2-methylbutanoyl-CoA = (2E)-2-methylbut-2-enoyl-CoA + H2O [RHEA:31119]
  (2E)-hexadecenedioyl-CoA + H2O = (3S)-hydroxyhexadecanedioyl-CoA [RHEA:40259]
Member: carnitine O-octanoyltransferase (EC 2.3.1.137). Genes: ENSCANG00000029988.1 (A0A2K5I965)
  octanoyl-CoA + (R)-carnitine = O-octanoyl-(R)-carnitine + CoA [RHEA:17177]
  4,8-dimethylnonanoyl-CoA + (R)-carnitine = O-4,8-dimethylnonanoyl-(R)-carnitine + CoA [RHEA:44860]
Member: palmitoyl-protein hydrolase (EC 3.1.2.22). Genes: ENSCANG00000002837.1 (A0A2K5H8Q8)
  S-hexadecanoyl-L-cysteinyl-[protein] + H2O = L-cysteinyl-[protein] + hexadecanoate + H(+) [RHEA:19233]
Member: enoyl-CoA hydratase 2 (EC 4.2.1.119); (3R)-hydroxyacyl-CoA dehydrogenase (EC 1.1.1.n12); 3alpha,7alpha,12alpha-trihydroxy-5beta-cholest-24-enoyl-CoA hydratase (EC 4.2.1.107). Genes: ENSCANG00000007713.1 (A0A2K5HD10)
  a (3R)-3-hydroxyacyl-CoA = a (2E)-enoyl-CoA + H2O [RHEA:26526]
  a (3R)-3-hydroxyacyl-CoA + NAD(+) = a 3-oxoacyl-CoA + NADH + H(+) [RHEA:32711]
  (24R,25R)-3alpha,7alpha,12alpha,24-tetrahydroxy-5beta-cholestan-26-oyl-CoA = (24E)-3alpha,7alpha,12alpha-trihydroxy-5beta-cholest-24-en-26-oyl-CoA + H2O [RHEA:18933]
  (3R)-hydroxyoctanoyl-CoA + NAD(+) = 3-oxooctanoyl-CoA + NADH + H(+) [RHEA:40191]
  (3R)-3-hydroxydecanoyl-CoA + NAD(+) = 3-oxodecanoyl-CoA + NADH + H(+) [RHEA:45832]
  (3R)-hydroxyhexadecanoyl-CoA + NAD(+) = 3-oxohexadecanoyl-CoA + NADH + H(+) [RHEA:40243]
  (3R)-3-hydroxydecanoyl-CoA = (2E)-decenoyl-CoA + H2O [RHEA:45992]
  (2E)-hexadecenedioyl-CoA + H2O = (3R)-hydroxyhexadecanedioyl-CoA [RHEA:40255]
  (3R)-hydroxyhexadecanedioyl-CoA + NAD(+) = 3-oxohexadecanedioyl-CoA + NADH + H(+) [RHEA:40263]
  (24R,25R)-3alpha,7alpha,12alpha,24-tetrahydroxy-5beta-cholestan-26-oyl-CoA + NAD(+) = 3alpha,7alpha,12alpha-trihydroxy-24-oxo-5beta-cholestan-26-oyl-CoA + NADH + H(+) [RHEA:47088]
  (2E)-octenoyl-CoA + H2O = (3R)-hydroxyoctanoyl-CoA [RHEA:40187]
  (3R)-hydroxyhexadecanoyl-CoA = (2E)-hexadecenoyl-CoA + H2O [RHEA:39159]
Member: enoyl-CoA hydratase 2 (EC 4.2.1.119); (3R)-hydroxyacyl-CoA dehydrogenase (EC 1.1.1.n12); 3alpha,7alpha,12alpha-trihydroxy-5beta-cholest-24-enoyl-CoA hydratase (EC 4.2.1.107). Genes: ENSCANG00000007713.1 (A0A2K5HCX8)
  a (3R)-3-hydroxyacyl-CoA = a (2E)-enoyl-CoA + H2O [RHEA:26526]
  a (3R)-3-hydroxyacyl-CoA + NAD(+) = a 3-oxoacyl-CoA + NADH + H(+) [RHEA:32711]
  (3R)-hydroxyhexadecanoyl-CoA = (2E)-hexadecenoyl-CoA + H2O [RHEA:39159]
  (3R)-3-hydroxydecanoyl-CoA = (2E)-decenoyl-CoA + H2O [RHEA:45992]
  (2E)-octenoyl-CoA + H2O = (3R)-hydroxyoctanoyl-CoA [RHEA:40187]
  (3R)-hydroxyhexadecanoyl-CoA + NAD(+) = 3-oxohexadecanoyl-CoA + NADH + H(+) [RHEA:40243]
  (3R)-3-hydroxydecanoyl-CoA + NAD(+) = 3-oxodecanoyl-CoA + NADH + H(+) [RHEA:45832]
  (3R)-hydroxyoctanoyl-CoA + NAD(+) = 3-oxooctanoyl-CoA + NADH + H(+) [RHEA:40191]
  (24R,25R)-3alpha,7alpha,12alpha,24-tetrahydroxy-5beta-cholestan-26-oyl-CoA + NAD(+) = 3alpha,7alpha,12alpha-trihydroxy-24-oxo-5beta-cholestan-26-oyl-CoA + NADH + H(+) [RHEA:47088]
  (2E)-hexadecenedioyl-CoA + H2O = (3R)-hydroxyhexadecanedioyl-CoA [RHEA:40255]
  (3R)-hydroxyhexadecanedioyl-CoA + NAD(+) = 3-oxohexadecanedioyl-CoA + NADH + H(+) [RHEA:40263]
  (24R,25R)-3alpha,7alpha,12alpha,24-tetrahydroxy-5beta-cholestan-26-oyl-CoA = (24E)-3alpha,7alpha,12alpha-trihydroxy-5beta-cholest-24-en-26-oyl-CoA + H2O [RHEA:18933]
Member: enoyl-CoA hydratase 2 (EC 4.2.1.119); (3R)-hydroxyacyl-CoA dehydrogenase (EC 1.1.1.n12); 3alpha,7alpha,12alpha-trihydroxy-5beta-cholest-24-enoyl-CoA hydratase (EC 4.2.1.107). Genes: ENSCANG00000007713.1 (A0A2K5HD04)
  a (3R)-3-hydroxyacyl-CoA = a (2E)-enoyl-CoA + H2O [RHEA:26526]
  a (3R)-3-hydroxyacyl-CoA + NAD(+) = a 3-oxoacyl-CoA + NADH + H(+) [RHEA:32711]
  (3R)-3-hydroxydecanoyl-CoA = (2E)-decenoyl-CoA + H2O [RHEA:45992]
  (2E)-hexadecenedioyl-CoA + H2O = (3R)-hydroxyhexadecanedioyl-CoA [RHEA:40255]
  (3R)-hydroxyhexadecanoyl-CoA + NAD(+) = 3-oxohexadecanoyl-CoA + NADH + H(+) [RHEA:40243]
  (24R,25R)-3alpha,7alpha,12alpha,24-tetrahydroxy-5beta-cholestan-26-oyl-CoA + NAD(+) = 3alpha,7alpha,12alpha-trihydroxy-24-oxo-5beta-cholestan-26-oyl-CoA + NADH + H(+) [RHEA:47088]
  (3R)-hydroxyhexadecanoyl-CoA = (2E)-hexadecenoyl-CoA + H2O [RHEA:39159]
  (3R)-hydroxyoctanoyl-CoA + NAD(+) = 3-oxooctanoyl-CoA + NADH + H(+) [RHEA:40191]
  (2E)-octenoyl-CoA + H2O = (3R)-hydroxyoctanoyl-CoA [RHEA:40187]
  (3R)-3-hydroxydecanoyl-CoA + NAD(+) = 3-oxodecanoyl-CoA + NADH + H(+) [RHEA:45832]
  (24R,25R)-3alpha,7alpha,12alpha,24-tetrahydroxy-5beta-cholestan-26-oyl-CoA = (24E)-3alpha,7alpha,12alpha-trihydroxy-5beta-cholest-24-en-26-oyl-CoA + H2O [RHEA:18933]
  (3R)-hydroxyhexadecanedioyl-CoA + NAD(+) = 3-oxohexadecanedioyl-CoA + NADH + H(+) [RHEA:40263]
Member. Genes: ENSCANG00000034599.1 (A0A2K5J0K5), ENSCANG00000034844.1 (A0A2K5J1Q7)
  (3S)-hydroxyhexadecanoyl-CoA + NAD(+) = 3-oxohexadecanoyl-CoA + NADH + H(+) [RHEA:31159]
  (3S)-hydroxydecanoyl-CoA + NAD(+) = 3-oxodecanoyl-CoA + NADH + H(+) [RHEA:31187]
  (3S)-hydroxyhexadecanoyl-CoA = (2E)-hexadecenoyl-CoA + H2O [RHEA:31163]
Member. Genes: ENSCANG00000042962.1 (A0A2K5KBV8)
  4,8-dimethylnonanoyl-CoA + (R)-carnitine = O-4,8-dimethylnonanoyl-(R)-carnitine + CoA [RHEA:44860]
Member. Genes: ENSCANG00000028212.1 (A0A2K5HZ33)
  (3E,5Z,8Z,11Z,14Z)-eicosapentaenoyl-CoA = (2E,4E,8Z,11Z,14Z)-eicosapentaenoyl-CoA [RHEA:45224]
  (3E,5Z)-octadienoyl-CoA = (2E,4E)-octadienoyl-CoA [RHEA:45244]
